Tricarboxylic acid cycle in Nocardia cyriacigeorgica GUH-2

Class: Carbohydrate metabolism. Proteins placed by automatic annotation (unreviewed entries).

Sub-pathway: succinyl-CoA from 2-oxoglutarate (dehydrogenase route)
Step 1 of 1: dihydrolipoyllysine-residue succinyltransferase (EC 2.3.1.61); oxoglutarate dehydrogenase (succinyl-transferring) (EC 1.2.4.2). Genes: kgd (NOCYR_4437, H6RCQ0)
  N(6)-[(R)-dihydrolipoyl]-L-lysyl-[protein] + succinyl-CoA = N(6)-[(R)-S(8)-succinyldihydrolipoyl]-L-lysyl-[protein] + CoA [RHEA:15213]
  N(6)-[(R)-lipoyl]-L-lysyl-[protein] + 2-oxoglutarate + H(+) = N(6)-[(R)-S(8)-succinyldihydrolipoyl]-L-lysyl-[protein] + CO2 [RHEA:12188]

Sub-pathway: succinate from succinyl-CoA (ligase route)
Step 1 of 1: succinate--CoA ligase (ADP-forming) (EC 6.2.1.5); succinate--CoA ligase (GDP-forming) (EC 6.2.1.4). Genes: sucD (NOCYR_4760, H6R1D5), sucC (NOCYR_4761, H6R1D6)
  succinate + ATP + CoA = succinyl-CoA + ADP + phosphate [RHEA:17661]
  GTP + succinate + CoA = succinyl-CoA + GDP + phosphate [RHEA:22120]

Sub-pathway: fumarate from succinate (eukaryal route)
Step 1 of 1: succinate dehydrogenase (EC 1.3.5.1). Genes: sdhA (NOCYR_1012, H6R1T6)
  a quinone + succinate = fumarate + a quinol [RHEA:40523]

Sub-pathway: (S)-malate from fumarate
Step 1 of 1: fumarate hydratase (EC 4.2.1.2). Genes: fumC (NOCYR_4566, H6QYR8)
  (S)-malate = fumarate + H2O [RHEA:12460]

Sub-pathway: oxaloacetate from (S)-malate (quinone route)
Step 1 of 1: malate dehydrogenase (quinone) (EC 1.1.5.4). Genes: mqo (NOCYR_3807, H6R4U5)
  (S)-malate + a quinone = a quinol + oxaloacetate [RHEA:46012]

Sub-pathway: isocitrate from oxaloacetate
Step 1 of 2: citrate synthase (unknown stereospecificity) (EC 2.3.3.16); citrate (Si)-synthase (EC 2.3.3.1). Genes: gltA (NOCYR_0668, H6QY35), prpC (NOCYR_3909, H6R5Y2)
  oxaloacetate + acetyl-CoA + H2O = citrate + CoA + H(+) [RHEA:16845]
Step 2 of 2: aconitate hydratase (EC 4.2.1.3); 2-methylisocitrate dehydratase (EC 4.2.1.99). Genes: acnA (NOCYR_2622, H6R5R1)
  citrate = D-threo-isocitrate [RHEA:10336]
  (2S,3R)-3-hydroxybutane-1,2,3-tricarboxylate = 2-methyl-cis-aconitate + H2O [RHEA:17941]

Not placed at a step:
Other members. Genes: NOCYR_0665 (H6QY32)
